# Terpenoid backbone biosynthesis - Infirmifilum lucidum
KEGG pathway thel00900
Organism: Infirmifilum lucidum (Prokaryotes > Archaea > Thermoproteota > Infirmifilum)
Genes are placed on KEGG's reference pathway by orthology. The organism may not use every step.
Only part of this genome's gene assignments is listed here.
Class: Metabolism > Metabolism of terpenoids and polyketides

[C10-C20 isoprenoid biosynthesis, bacteria (module M00364, complete in this genome)]
1) Dimethylallyl diphosphate + Isopentenyl diphosphate => Geranyl diphosphate. Dimethylallyl diphosphate + Isopentenyl diphosphate <=> Diphosphate + Geranyl diphosphate (R01658, EC 2.5.1.1). Catalysed by geranylgeranyl diphosphate synthase, type I: IG193_04515.
2) Geranyl diphosphate + Isopentenyl diphosphate => trans,trans-Farnesyl diphosphate. Geranyl diphosphate + Isopentenyl diphosphate <=> Diphosphate + trans,trans-Farnesyl diphosphate (R02003, EC 2.5.1.10). Catalysed by geranylgeranyl diphosphate synthase, type I: IG193_04515.
3) trans,trans-Farnesyl diphosphate + Isopentenyl diphosphate => Geranylgeranyl diphosphate. trans,trans-Farnesyl diphosphate + Isopentenyl diphosphate <=> Diphosphate + Geranylgeranyl diphosphate (R02061, EC 2.5.1.29). Catalysed by geranylgeranyl diphosphate synthase, type I: IG193_04515.

[C5 isoprenoid biosynthesis, mevalonate pathway, archaea (module M00849, partly present)]
1) Acetyl-CoA <=> Acetoacetyl-CoA. 2 Acetyl-CoA <=> CoA + Acetoacetyl-CoA (R00238, EC 2.3.1.9). Catalysed by acetyl-CoA C-acetyltransferase: IG193_03690.
2) Acetoacetyl-CoA + Acetyl-CoA => (S)-3-Hydroxy-3-methylglutaryl-CoA. (S)-3-Hydroxy-3-methylglutaryl-CoA + CoA <=> Acetyl-CoA + H2O + Acetoacetyl-CoA (R01978, EC 2.3.3.10). Catalysed by hydroxymethylglutaryl-CoA synthase: IG193_03685.
3) (S)-3-Hydroxy-3-methylglutaryl-CoA <=> (R)-Mevalonate. (R)-Mevalonate + CoA + 2 NAD+ <=> (S)-3-Hydroxy-3-methylglutaryl-CoA + 2 NADH + 2 H+ (R02081, EC 1.1.1.88). Catalysed by hydroxymethylglutaryl-CoA reductase: IG193_03160.
4) (R)-Mevalonate => (R)-5-Phosphomevalonate. ATP + (R)-Mevalonate <=> ADP + (R)-5-Phosphomevalonate (R02245, EC 2.7.1.36). Catalysed by mevalonate kinase: mvk (IG193_03305).
5) (R)-5-Phosphomevalonate => trans-Anhydromevalonate 5-phosphate. (R)-5-Phosphomevalonate <=> trans-Anhydromevalonate 5-phosphate + H2O (R12894, EC 4.2.1.182). Catalysed by phosphomecalonate degydratase small subunit: IG193_03585; phosphomecalonate degydratase large subunit: IG193_03590.
6) trans-Anhydromevalonate 5-phosphate => Isopentenyl phosphate. trans-Anhydromevalonate 5-phosphate <=> Isopentenyl phosphate + CO2 (R12895, EC 4.1.1.126). Catalysed by anhydromevalonate phosphate decarboxylase: IG193_05515.
7) From the product of step 3: (R)-Mevalonate => (R)-Mevalonate 3-phosphate. Reaction R10779.
8) (R)-Mevalonate 3-phosphate => (R)-Mevalonate 3,5-bisphosphate. Reaction R10780.
9) (R)-Mevalonate 3,5-bisphosphate => Isopentenyl phosphate. Reaction R10781.
10) Isopentenyl phosphate => Isopentenyl diphosphate. ATP + Isopentenyl phosphate <=> ADP + Isopentenyl diphosphate (R10093, EC 2.7.4.26). Catalysed by isopentenyl phosphate kinase: IG193_04520.
11) Isopentenyl diphosphate <=> Dimethylallyl diphosphate (R01123, EC 5.3.3.2). Catalysed by isopentenyl-diphosphate Delta-isomerase: IG193_06250.

[Further reactions]
* Geranylgeranyl diphosphate => tritrans,heptacis-Undecaprenyl diphosphate. Geranylgeranyl diphosphate + 7 Isopentenyl diphosphate <=> 7 Diphosphate + tritrans,heptacis-Undecaprenyl diphosphate (R09730, EC 2.5.1.89). Catalysed by tritrans,polycis-undecaprenyl-diphosphate synthase [geranylgeranyl-diphosphate specific]: uppS (IG193_03675).

[Modules complete in this genome]
* C10-C20 isoprenoid biosynthesis, bacteria (M00364)
* C10-C20 isoprenoid biosynthesis, archaea (M00365)
